Glucosinolate biosynthesis in Streptococcus koreensis
Subsystem of 2382163.3 (emmamglass/ProbioticsAndWomensHealth), a genome-scale metabolic model of Streptococcus koreensis. It holds 6 reactions and 1 gene.
The model file names no subsystems; reactions are grouped by the subsystem or pathway that their identifiers have in BiGG, VMH, KEGG or MetaCyc, so a group may be only a fragment of its pathway.
Gene identifiers with a prefix, such as ski:D7D50_08335, appear to be sequence matches in KEGG and can belong to other species.

- 2-(2'-Methylthio)ethylmalate ⇌ 3-(2'-Methylthio)ethylmalate in the cytosol. 2-(2'-methylthio)ethylmalate hydroxymutase (EC 5.4.4.-), encoded by ski:D7D50_08335.
- 2-(7'-Methylthio)heptylmalate ⇌ 3-(7'-Methylthio)heptylmalate in the cytosol. 2-(3'-methylthio)heptylmalate hydroxymutase (EC 5.4.4.-), encoded by ski:D7D50_08335.
- 2-(4'-Methylthio)butylmalate ⇌ 3-(4'-Methylthio)butylmalate in the cytosol. 2-(3'-methylthio)butylmalate hydroxymutase (EC 5.4.4.-), encoded by ski:D7D50_08335.
- 2-(5'-Methylthio)pentylmalate ⇌ 3-(5'-Methylthio)pentylmalate in the cytosol. 2-(3'-methylthio)pentylmalate hydroxymutase (EC 5.4.4.-), encoded by ski:D7D50_08335.
- 2-(6'-Methylthio)hexylmalate ⇌ 3-(6'-Methylthio)hexylmalate in the cytosol. 2-(3'-methylthio)hexylmalate hydroxymutase (EC 5.4.4.-), encoded by ski:D7D50_08335.
- 2-(3'-Methylthio)propylmalate ⇌ 3-(3'-Methylthio)propylmalate in the cytosol. 2-(3'-methylthio)propylmalate hydroxymutase (EC 5.4.4.-), encoded by ski:D7D50_08335.